One subsystem of ecModel_batch (Yeast-Species-GEMs, ec_Eremothecium_sinecaudum_GEM), a genome-scale metabolic model of Eremothecium sinecaudum: 31 reactions and 21 genes.

1. deoxyribokinase (No1)
   2-deoxy-D-ribose + ATP + 2.7233e-05 prot_A0A109UYD1 → 2-deoxy-D-ribose 5-phosphate + ADP + H+  (cytoplasm)
   Genes: RBK1

2. ribokinase (No1)
   ATP + D-ribose + 2.572e-05 prot_A0A109UYD1 → ADP + H+ + ribose-5-phosphate  (cytoplasm)
   Genes: RBK1

3. phosphoribosylpyrophosphate synthetase, EC 2.7.6.1
   ATP + ribose-5-phosphate → AMP + H+ + PRPP  (cytoplasm)
   Genes: (PRS1 and PRS2) or (PRS1 and PRS3) or (PRS1 and AW171_hschr84684) or (PRS2 and PRS5) or (AW171_hschr84684 and PRS5)

4. phosphopentomutase (reversible), EC 5.4.2.2, 5.4.2.7
   ribose-5-phosphate → alpha-D-ribose 1-phosphate(2-)  (cytoplasm)
   Genes: AW171_hschr2397 or PGM2 or PRM15

5. phosphopentomutase, EC 5.4.2.2, 5.4.2.7
   alpha-D-ribose 1-phosphate(2-) → ribose-5-phosphate  (cytoplasm)
   Genes: AW171_hschr2397 or PGM2 or PRM15

6. ribose-5-phosphate isomerase (reversible), EC 5.3.1.6
   ribose-5-phosphate → D-ribulose 5-phosphate  (cytoplasm)
   Genes: RKI1

7. ribose-5-phosphate isomerase, EC 5.3.1.6
   D-ribulose 5-phosphate → ribose-5-phosphate  (cytoplasm)
   Genes: RKI1

8. transketolase 1 (No1)
   D-xylulose 5-phosphate + ribose-5-phosphate + 2.851e-06 prot_A0A109UWT9 → glyceraldehyde 3-phosphate + sedoheptulose 7-phosphate  (cytoplasm)
   Genes: AW171_hschr2294

9. transaldolase (No1)
   glyceraldehyde 3-phosphate + sedoheptulose 7-phosphate + 2.1368e-05 prot_A0A0X8HUM8 → D-erythrose 4-phosphate + D-fructose 6-phosphate  (cytoplasm)
   Genes: TAL1

10. transketolase 2 (No1)
   D-erythrose 4-phosphate + D-xylulose 5-phosphate + 2.851e-06 prot_A0A109UWT9 → D-fructose 6-phosphate + glyceraldehyde 3-phosphate  (cytoplasm)
   Genes: AW171_hschr2294

11. phosphofructokinase (No1)
   ATP + D-fructose 6-phosphate + 7.7809e-07 prot_A0A0X8HTZ2 → ADP + D-fructose 1,6-bisphosphate + H+  (cytoplasm)
   Genes: PFK1

12. fructose-bisphosphatase, EC 3.1.3.11
   D-fructose 1,6-bisphosphate + H2O → D-fructose 6-phosphate + phosphate  (cytoplasm)
   Genes: FBP1

13. glucose-6-phosphate isomerase (reversible) (No1)
   D-fructose 6-phosphate + 4.2735e-07 prot_A0A0X8HSU0 → D-glucose 6-phosphate  (cytoplasm)
   Genes: PGI1

14. phosphoglucomutase, EC 5.4.2.2
   D-glucose 6-phosphate → D-glucose 1-phosphate  (cytoplasm)
   Genes: PGM2 or AW171_hschr2397

15. phosphoglucomutase (reversible), EC 5.4.2.2
   D-glucose 1-phosphate → D-glucose 6-phosphate  (cytoplasm)
   Genes: PGM2 or AW171_hschr2397

16. glucose 6-phosphate dehydrogenase (No1)
   D-glucose 6-phosphate + NADP(+) + 3.3467e-06 prot_A0A120K1L2 → 6-O-phosphono-D-glucono-1,5-lactone + H+ + NADPH  (cytoplasm)
   Genes: ZWF1

17. 6-phosphogluconolactonase, EC 3.1.1.31
   6-O-phosphono-D-glucono-1,5-lactone + H2O → 6-phospho-D-gluconate + H+  (cytoplasm)
   Genes: AW171_hschr74455 or SOL3

18. phosphogluconate dehydrogenase (No1)
   6-phospho-D-gluconate + NADP(+) + 3.8052e-06 prot_A0A109UWH7 → CO2 + D-ribulose 5-phosphate + NADPH  (cytoplasm)
   Genes: AW171_hschr31709

19. ribulose 5-phosphate 3-epimerase (No1)
   D-ribulose 5-phosphate + 2.1368e-07 prot_A0A109UX06 → D-xylulose 5-phosphate  (cytoplasm)
   Genes: RPE1

20. ribulose 5-phosphate 3-epimerase (reversible) (No1)
   D-xylulose 5-phosphate + 2.1368e-07 prot_A0A109UX06 → D-ribulose 5-phosphate  (cytoplasm)
   Genes: RPE1

21. glucose-6-phosphate isomerase (No1)
   D-glucose 6-phosphate + 2.7778e-07 prot_A0A0X8HSU0 → D-fructose 6-phosphate  (cytoplasm)
   Genes: PGI1

22. transaldolase (reversible) (No1)
   D-erythrose 4-phosphate + D-fructose 6-phosphate + 1.213e-05 prot_A0A0X8HUM8 → glyceraldehyde 3-phosphate + sedoheptulose 7-phosphate  (cytoplasm)
   Genes: TAL1

23. fructose-bisphosphate aldolase (reversible) (No1)
   dihydroxyacetone phosphate + glyceraldehyde 3-phosphate + 0.13889 prot_A0A0X8HSX2 → D-fructose 1,6-bisphosphate  (cytoplasm)
   Genes: FBA1

24. fructose-bisphosphate aldolase (No1)
   D-fructose 1,6-bisphosphate + 6.0386e-06 prot_A0A0X8HSX2 → dihydroxyacetone phosphate + glyceraldehyde 3-phosphate  (cytoplasm)
   Genes: FBA1

25. D-fructose 1-phosphate D-glyceraldehyde-3-phosphate-lyase (reversible) (No1)
   D-glyceraldehyde + dihydroxyacetone phosphate + 0.13889 prot_A0A0X8HSX2 → D-fructose 1-phosphate  (cytoplasm)
   Genes: FBA1

26. D-fructose 1-phosphate D-glyceraldehyde-3-phosphate-lyase (No1)
   D-fructose 1-phosphate + 4.5687e-05 prot_A0A0X8HSX2 → D-glyceraldehyde + dihydroxyacetone phosphate  (cytoplasm)
   Genes: FBA1

27. sedoheptulose 1,7-bisphosphate D-glyceraldehyde-3-phosphate-lyase (reversible) (No1)
   D-erythrose 4-phosphate + dihydroxyacetone phosphate + 0.13889 prot_A0A0X8HSX2 → sedoheptulose 1,7-bisphosphate  (cytoplasm)
   Genes: FBA1

28. sedoheptulose 1,7-bisphosphate D-glyceraldehyde-3-phosphate-lyase (No1)
   sedoheptulose 1,7-bisphosphate + 0.092593 prot_A0A0X8HSX2 → D-erythrose 4-phosphate + dihydroxyacetone phosphate  (cytoplasm)
   Genes: FBA1

29. transketolase 1 (reversible) (No1)
   glyceraldehyde 3-phosphate + sedoheptulose 7-phosphate + 2.851e-06 prot_A0A109UWT9 → D-xylulose 5-phosphate + ribose-5-phosphate  (cytoplasm)
   Genes: AW171_hschr2294

30. transketolase 2 (reversible) (No1)
   D-fructose 6-phosphate + glyceraldehyde 3-phosphate + 2.851e-06 prot_A0A109UWT9 → D-erythrose 4-phosphate + D-xylulose 5-phosphate  (cytoplasm)
   Genes: AW171_hschr2294

31. phosphofructokinase (s7p) (No1)
   ATP + sedoheptulose 7-phosphate + 7.7809e-07 prot_A0A0X8HTZ2 → ADP + H+ + sedoheptulose 1,7-bisphosphate  (cytoplasm)
   Genes: PFK1

Genes: AW171_hschr74455, SOL3, FBP1, PGM2, AW171_hschr2397, PRM15, PRS1, PRS2, PRS3, AW171_hschr84684, PRS5, RKI1, FBA1, RBK1, ZWF1, PGI1, PFK1, AW171_hschr31709, RPE1, TAL1, AW171_hschr2294

Subsystem: Pentose phosphate pathway